Pathway: Pyrimidine metabolism - Vibrio natriegens
KEGG pathway vna00240
Organism: Vibrio natriegens (Prokaryotes > Bacteria > other Gammaproteobacteria > Vibrio)
Projected from a reference pathway through KEGG orthologs, so not all of it need apply to this organism.
Only part of this genome's gene assignments is listed here.
Class: Metabolism > Nucleotide metabolism

De novo pyrimidine biosynthesis, glutamine (+ PRPP) => UMP (module M00051, complete in this genome)
(1) L-Glutamine => Carbamoyl phosphate. 2 ATP + L-Glutamine + HCO3- + H2O <=> 2 ADP + Orthophosphate + L-Glutamate + Carbamoyl phosphate (R00575, EC 6.3.5.5). Catalysed by carbamoyl-phosphate synthase large subunit: carB (PN96_11150); carbamoyl-phosphate synthase small subunit: PN96_11155.
(2) Carbamoyl phosphate => N-Carbamoyl-L-aspartate. Carbamoyl phosphate + L-Aspartate <=> Orthophosphate + N-Carbamoyl-L-aspartate (R01397, EC 2.1.3.2). Catalysed by aspartate carbamoyltransferase catalytic subunit: PN96_00570; aspartate carbamoyltransferase regulatory subunit: PN96_00565.
(3) N-Carbamoyl-L-aspartate <=> (S)-Dihydroorotate. (S)-Dihydroorotate + H2O <=> N-Carbamoyl-L-aspartate (R01993, EC 3.5.2.3). Catalysed by dihydroorotase: PN96_23080.
(4) (S)-Dihydroorotate <=> Orotate. (S)-Dihydroorotate + Quinone <=> Orotate + Hydroquinone (R01868, EC 1.3.5.2). Catalysed by dihydroorotate dehydrogenase: PN96_05605.
(5) Orotate + 5-Phospho-alpha-D-ribose 1-diphosphate <=> Orotidine 5'-phosphate. Orotidine 5'-phosphate + Diphosphate <=> Orotate + 5-Phospho-alpha-D-ribose 1-diphosphate (R01870, EC 2.4.2.10). Catalysed by orotate phosphoribosyltransferase: pyrE (PN96_12465).
(6) Orotidine 5'-phosphate => UMP. Orotidine 5'-phosphate <=> UMP + CO2 (R00965, EC 4.1.1.23). Catalysed by orotidine-5'-phosphate decarboxylase: PN96_03645.

Pyrimidine ribonucleotide biosynthesis, UMP => UDP/UTP,CDP/CTP (module M00052, complete in this genome)
(1) UMP <=> UDP. ATP + UMP <=> ADP + UDP (R00158, EC 2.7.4.22). Catalysed by uridylate kinase: PN96_02270.
(2) UDP <=> UTP. ATP + UDP <=> ADP + UTP (R00156, EC 2.7.4.6). Catalysed by nucleoside-diphosphate kinase: PN96_10485.
(3) UTP => CTP. ATP + UTP + Ammonia <=> ADP + Orthophosphate + CTP (R00571, EC 6.3.4.2). Catalysed by CTP synthase: pyrG (PN96_01070). Alternatively: ATP + UTP + L-Glutamine + H2O <=> ADP + Orthophosphate + CTP + L-Glutamate (R00573, EC 6.3.4.2). Catalysed by CTP synthase: pyrG.
(4) CTP <=> CDP. ATP + CDP <=> ADP + CTP (R00570, EC 2.7.4.6). Catalysed by nucleoside-diphosphate kinase: PN96_10485.

Deoxyribonucleotide biosynthesis, ADP/GDP/CDP/UDP => dATP/dGTP/dCTP/dUTP (module M00053, complete in this genome)
(1) ADP => dADP. dADP + Thioredoxin disulfide + H2O <=> Thioredoxin + ADP (R02017, EC 1.17.4.1). Catalysed by ribonucleoside-diphosphate reductase alpha chain: PN96_04070; ribonucleoside-diphosphate reductase beta chain: PN96_04065.
(2) dADP => dATP. ATP + dADP <=> ADP + dATP (R01137, EC 2.7.4.6). Catalysed by nucleoside-diphosphate kinase: PN96_10485.
(3) New starting compound: GDP => dGDP. dGDP + Thioredoxin disulfide + H2O <=> GDP + Thioredoxin (R02019, EC 1.17.4.1). Catalysed by ribonucleoside-diphosphate reductase alpha chain: PN96_04070; ribonucleoside-diphosphate reductase beta chain: PN96_04065.
(4) dGDP => dGTP. ATP + dGDP <=> ADP + dGTP (R01857, EC 2.7.4.6). Catalysed by nucleoside-diphosphate kinase: PN96_10485.
(5) New starting compound: CDP => dCDP. dCDP + Thioredoxin disulfide + H2O <=> Thioredoxin + CDP (R02024, EC 1.17.4.1). Catalysed by ribonucleoside-diphosphate reductase alpha chain: PN96_04070; ribonucleoside-diphosphate reductase beta chain: PN96_04065.
(6) dCDP <=> dCTP. ATP + dCDP <=> ADP + dCTP (R02326, EC 2.7.4.6). Catalysed by nucleoside-diphosphate kinase: PN96_10485.
(7) New starting compound: UDP => dUDP. dUDP + Thioredoxin disulfide + H2O <=> Thioredoxin + UDP (R02018, EC 1.17.4.1). Catalysed by ribonucleoside-diphosphate reductase alpha chain: PN96_04070; ribonucleoside-diphosphate reductase beta chain: PN96_04065.
(8) dUDP <=> dUTP. ATP + dUDP <=> ADP + dUTP (R02331, EC 2.7.4.6). Catalysed by nucleoside-diphosphate kinase: PN96_10485.

Pyrimidine deoxyribonucleotide biosynthesis, UDP => dTTP (module M00938, partly present)
(1) UDP => dUDP. Reaction R02018 (PN96_04070, PN96_04065), as in step 7 of module M00053.
(2) dUDP <=> dUTP. Reaction R02331 (PN96_10485), as in step 8 of module M00053.
(3) dUTP => dUMP. Reaction R02100.
(4) dUMP => dTMP. dUMP + 5,10-Methylenetetrahydrofolate <=> Dihydrofolate + dTMP (R02101, EC 2.1.1.45). Catalysed by thymidylate synthase: PN96_10915.
(5) dTMP => dTDP. ATP + dTMP <=> ADP + dTDP (R02094, EC 2.7.4.9). Catalysed by dTMP kinase: PN96_03530.
(6) dTDP <=> dTTP. ATP + dTDP <=> ADP + dTTP (R02093, EC 2.7.4.6). Catalysed by nucleoside-diphosphate kinase: PN96_10485.

Further reactions
- Uracil => UMP. UMP + Diphosphate <=> Uracil + 5-Phospho-alpha-D-ribose 1-diphosphate (R00966, EC 2.4.2.9). Catalysed by uracil phosphoribosyltransferase: upp (PN96_02430).
- UMP => Uridine. UMP + H2O <=> Uridine + Orthophosphate (R00963, EC 3.1.3.5). Catalysed by 5'-nucleotidase: PN96_20755; 5'/3'-nucleotidase: PN96_01100, PN96_21340; 5'-nucleotidase / UDP-sugar diphosphatase: ushA (PN96_07525), ushA (PN96_09695).
- Uridine => UMP. ATP + Uridine <=> ADP + UMP (R00964, EC 2.7.1.48). Catalysed by uridine kinase: PN96_03440.
- UMP => Uracil. UMP + H2O <=> Uracil + D-Ribose 5-phosphate (R12955, EC 3.2.2.10). Catalysed by pyrimidine/purine-5'-nucleotide nucleosidase: PN96_10025.
- Uridine => UMP. UTP + Uridine <=> UDP + UMP (R00967). Catalysed by uridine kinase: PN96_03440.
- Uridine => UMP. GTP + Uridine <=> GDP + UMP (R00968, EC 2.7.1.48). Catalysed by uridine kinase: PN96_03440.
- Uridine => UMP. ITP + Uridine <=> IDP + UMP (R00970). Catalysed by uridine kinase: PN96_03440.
- Uridine <=> Uracil. Uridine + Orthophosphate <=> Uracil + alpha-D-Ribose 1-phosphate (R01876, EC 2.4.2.2, 2.4.2.3). Catalysed by uridine phosphorylase: PN96_08605; purine/pyrimidine-nucleoside phosphorylase: PN96_16465.
- Uridine => UMP. dGTP + Uridine <=> dGDP + UMP (R01880). Catalysed by uridine kinase: PN96_03440.
- Uridine => UMP. dTTP + Uridine <=> dTDP + UMP (R02097). Catalysed by uridine kinase: PN96_03440.
- Uridine => UMP. dCTP + Uridine <=> dCDP + UMP (R02327). Catalysed by uridine kinase: PN96_03440.
- Uridine => UMP. dUTP + Uridine <=> dUDP + UMP (R02332). Catalysed by uridine kinase: PN96_03440.
- dUMP => dUDP. ATP + dUMP <=> ADP + dUDP (R02098, EC 2.7.4.9). Catalysed by dTMP kinase: PN96_03530.
- dUMP => Deoxyuridine. dUMP + H2O <=> Deoxyuridine + Orthophosphate (R02102, EC 3.1.3.5, 3.1.3.89). Catalysed by 5'-nucleotidase: PN96_20755; 5'/3'-nucleotidase: PN96_01100, PN96_21340; 5'-deoxynucleotidase: PN96_08925; 5'-nucleotidase / UDP-sugar diphosphatase: ushA.
- Deoxyuridine => dUMP. ATP + Deoxyuridine <=> ADP + dUMP (R02099, EC 2.7.1.21). Catalysed by thymidine kinase: PN96_07735.
- Deoxyuridine <=> Uracil. Deoxyuridine + Orthophosphate <=> Uracil + 2-Deoxy-D-ribose 1-phosphate (R02484, EC 2.4.2.3, 2.4.2.4). Catalysed by uridine phosphorylase: PN96_08605; thymidine phosphorylase: PN96_01745.
- dTMP => Thymidine. dTMP + H2O <=> Thymidine + Orthophosphate (R01569, EC 3.1.3.5, 3.1.3.89). Catalysed by 5'-nucleotidase: PN96_20755; 5'/3'-nucleotidase: PN96_01100, PN96_21340; 5'-deoxynucleotidase: PN96_08925; 5'-nucleotidase / UDP-sugar diphosphatase: ushA.
- Thymidine => dTMP. ATP + Thymidine <=> ADP + dTMP (R01567, EC 2.7.1.21). Catalysed by thymidine kinase: PN96_07735.
- dTMP => Thymine. dTMP + H2O <=> Thymine + 2-Deoxy-D-ribose 1-phosphate (R12956, EC 3.2.2.10). Catalysed by pyrimidine/purine-5'-nucleotide nucleosidase: PN96_10025.
- Thymidine <=> Thymine + 2-Deoxy-D-ribose 1-phosphate. Thymidine + Orthophosphate <=> Thymine + 2-Deoxy-D-ribose 1-phosphate (R01570, EC 2.4.2.2, 2.4.2.4). Catalysed by thymidine phosphorylase: PN96_01745; purine/pyrimidine-nucleoside phosphorylase: PN96_16465.
- dTTP => dTMP. dTTP + H2O <=> dTMP + Diphosphate (R11323, EC 3.6.1.9). Catalysed by nucleoside triphosphate diphosphatase: mazG (PN96_01065).
- UTP => UMP. UTP + H2O <=> UMP + Diphosphate (R00662, EC 3.6.1.9). Catalysed by nucleoside triphosphate diphosphatase: mazG.
- UTP => dUTP. UTP + Formate <=> dUTP + CO2 + H2O (R11635, EC 1.1.98.6). Catalysed by ribonucleoside-triphosphate reductase (formate): PN96_20455.
- CTP => CMP. CTP + H2O <=> CMP + Diphosphate (R00515, EC 3.6.1.9). Catalysed by nucleoside triphosphate diphosphatase: mazG.
- CMP => Cytosine. CMP + H2O <=> Cytosine + D-Ribose 5-phosphate (R00510, EC 3.2.2.10). Catalysed by pyrimidine/purine-5'-nucleotide nucleosidase: PN96_10025.
- Cytosine => Uracil. Cytosine + H2O <=> Uracil + Ammonia (R00974, EC 3.5.4.1). Catalysed by cytosine/creatinine deaminase: PN96_17020.
- Cytosine <=> Cytidine. Cytidine + Orthophosphate <=> Cytosine + alpha-D-Ribose 1-phosphate (R02296, EC 2.4.2.2). Catalysed by purine/pyrimidine-nucleoside phosphorylase: PN96_16465.
- Cytidine => CMP. ATP + Cytidine <=> ADP + CMP (R00513, EC 2.7.1.48). Catalysed by uridine kinase: PN96_03440.
- CMP => Cytidine. CMP + H2O <=> Cytidine + Orthophosphate (R00511, EC 3.1.3.5). Catalysed by 5'-nucleotidase: PN96_20755; 5'/3'-nucleotidase: PN96_01100, PN96_21340; 5'-nucleotidase / UDP-sugar diphosphatase: ushA.
- Cytidine => CMP. UTP + Cytidine <=> UDP + CMP (R00516). Catalysed by uridine kinase: PN96_03440.
- CMP <=> CDP. ATP + CMP <=> ADP + CDP (R00512, EC 2.7.4.25). Catalysed by CMP/dCMP kinase: PN96_03620.
- dCMP => dUMP. dCMP + H2O <=> dUMP + Ammonia (R01663, EC 3.5.4.12). Catalysed by dCMP deaminase: PN96_18115.
- dCMP => Deoxycytidine. dCMP + H2O <=> Deoxycytidine + Orthophosphate (R01664, EC 3.1.3.5, 3.1.3.89). Catalysed by 5'-nucleotidase: PN96_20755; 5'/3'-nucleotidase: PN96_01100, PN96_21340; 5'-deoxynucleotidase: PN96_08925; 5'-nucleotidase / UDP-sugar diphosphatase: ushA.
- dCMP <=> dCDP. ATP + dCMP <=> ADP + dCDP (R01665, EC 2.7.4.25). Catalysed by CMP/dCMP kinase: PN96_03620.
- 2'-Deoxy-5-hydroxymethylcytidine-5'-diphosphate => 2'-Deoxy-5-hydroxymethylcytidine-5'-triphosphate. 2'-Deoxy-5-hydroxymethylcytidine-5'-diphosphate + ATP <=> 2'-Deoxy-5-hydroxymethylcytidine-5'-triphosphate + ADP (R00139, EC 2.7.4.6). Catalysed by nucleoside-diphosphate kinase: PN96_10485.
- Deoxycytidine => Deoxyuridine. Deoxycytidine + H2O <=> Deoxyuridine + Ammonia (R02485, EC 3.5.4.5). Catalysed by cytidine deaminase: PN96_07105.
- Cytidine => CMP. GTP + Cytidine <=> GDP + CMP (R00517, EC 2.7.1.48). Catalysed by uridine kinase: PN96_03440.
- Cytidine => CMP. dATP + Cytidine <=> dADP + CMP (R01548). Catalysed by uridine kinase: PN96_03440.
- Cytidine => Uridine. Cytidine + H2O <=> Uridine + Ammonia (R01878, EC 3.5.4.5). Catalysed by cytidine deaminase: PN96_07105.
- Cytidine => CMP. dGTP + Cytidine <=> dGDP + CMP (R02091). Catalysed by uridine kinase: PN96_03440.
- Cytidine => CMP. dCTP + Cytidine <=> dCDP + CMP (R02371). Catalysed by uridine kinase: PN96_03440.
- Cytidine => CMP. dUTP + Cytidine <=> dUDP + CMP (R02372). Catalysed by uridine kinase: PN96_03440.
- CTP => dCTP. CTP + Formate <=> dCTP + CO2 + H2O (R11636, EC 1.1.98.6). Catalysed by ribonucleoside-triphosphate reductase (formate): PN96_20455.
- 5-Methylcytosine => Thymine. 5-Methylcytosine + H2O <=> Thymine + Ammonia (R01411, EC 3.5.4.1). Catalysed by cytosine/creatinine deaminase: PN96_17020.
- 2',3'-Cyclic UMP => 3'-UMP. 2',3'-Cyclic UMP + H2O <=> 3'-UMP (R03538, EC 3.1.4.16). Catalysed by 2',3'-cyclic-nucleotide 2'-phosphodiesterase / 3'-nucleotidase: cpdB (PN96_11835).
- 3'-UMP => Uridine. 3'-UMP + H2O <=> Uridine + Orthophosphate (R01877, EC 3.1.3.6). Catalysed by 2',3'-cyclic-nucleotide 2'-phosphodiesterase / 3'-nucleotidase: cpdB; 5'/3'-nucleotidase: PN96_01100, PN96_21340.
- 2',3'-Cyclic CMP => 3'-CMP. 2',3'-Cyclic CMP + H2O <=> 3'-CMP (R03929, EC 3.1.4.16). Catalysed by 2',3'-cyclic-nucleotide 2'-phosphodiesterase / 3'-nucleotidase: cpdB.
- 3'-CMP => Cytidine. 3'-CMP + H2O <=> Cytidine + Orthophosphate (R02370, EC 3.1.3.6). Catalysed by 2',3'-cyclic-nucleotide 2'-phosphodiesterase / 3'-nucleotidase: cpdB; 5'/3'-nucleotidase: PN96_01100, PN96_21340.

Modules complete in this genome
- De novo pyrimidine biosynthesis, glutamine (+ PRPP) => UMP (M00051)
- Pyrimidine ribonucleotide biosynthesis, UMP => UDP/UTP,CDP/CTP (M00052)
- Deoxyribonucleotide biosynthesis, ADP/GDP/CDP/UDP => dATP/dGTP/dCTP/dUTP (M00053)
